MapMan bin: Protein homeostasis > ubiquitin-proteasome system > N-degron pathways > Pro/N-degron pathway > GID ubiquitination complex > component RanBPM/GID1
Species: Tarenaya hassleriana
Database: MapMan bin assignment (PLAZA 5.0)
Identifier: 19.2.1.3.1.1
Parent bin: Protein homeostasis > ubiquitin-proteasome system > N-degron pathways > Pro/N-degron pathway > GID ubiquitination complex

Genes assigned to this bin (1):
- THA.LOC104816477
